Lipoprotein biosynthesis (signal peptide cleavage) in Cytobacillus solani

Class: Protein modification. Proteins placed by automatic annotation (unreviewed entries).

Other members. Genes: lspA (AN957_10815, A0A0Q3QMS3)
